Toll Like Receptor 3 (TLR3) Cascade

Organism: Caenorhabditis elegans
Source: Reactome R-CEL-168164; GO: toll-like receptor 3 signaling pathway (GO:0034138)

Inferred computationally, by protein orthology, from the curated human pathway; names of forms and residue numbers follow that pathway's proteins.

PMID: 19627256, 15733829, 18202435, 15031527

Parent pathway: Toll-like Receptor Cascades
Contains the pathways:
- MAP kinase activation

Genes (sub-pathways included) (28): C49C3.10, F28C10.3, Y51B9A.9, atf-7, crh-1, fos-1, jkk-1, jnk-1, kgb-1, kgb-2, lip-1, mak-1, mak-2, mek-1, mkk-4, mpk-1, mpk-2, pmk-1, pmk-2, pmk-3, rskn-1, rskn-2, sek-1, sek-3, sek-4, sek-5, strd-1, zip-11